Peptidoglycan biosynthesis in unclassified Anaeroplasmataceae (metagenomic species pangenome msp_1367)
Subsystem of Gut microbiome atlas model msp_1367, a genome-scale metabolic model of unclassified Anaeroplasmataceae (metagenomic species pangenome msp_1367). It holds 6 reactions.
The model file names no subsystems; reactions are grouped by the subsystem or pathway that their identifiers have in BiGG, VMH, KEGG or MetaCyc, so a group may be only a fragment of its pathway.

- ATP + Ala-Ala + UDP-N-acetylmuramoyl-L-alanyl-D-glutamyl-L-lysine => ADP + Phosphate + H+ + UDP-N-acetylmuramoyl-L-alanyl-D-glutamyl-L-lysyl-D-alanyl-D-alanine in the cytosol. UDP-N-acetylmuramoyl-L-alanyl-D-glutamyl-L-lysine:alanyl-D-alanine (EC 6.3.2.10), no gene assigned.
- ATP + Ala-Ala + UDP-N-acetylmuramoyl-L-alanyl-gamma-D-glutamyl-L-lysine => ADP + Phosphate + H+ + UDPMurAc(oyl-L-Ala-D-gamma-Glu-L-Lys-D-Ala-D-Ala) in the cytosol. UDP-N-acetylmuramoyl-L-alanyl-D-glutamyl-L-lysine:alanyl-D-alanine (EC 6.3.2.10), no gene assigned.
- Undecaprenylphosphate + UDPMurAc(oyl-L-Ala-D-gamma-Glu-L-Lys-D-Ala-D-Ala) <=> UMP + MurAc(oyl-L-Ala-D-gamma-Glu-L-Lys-D-Ala-D-Ala)-diphospho- undecaprenol in the cytosol. UDPMurAc(oyl-L-Ala-D-gamma-Glu-L-Lys-D-Ala-D-Ala):undecaprenyl- (EC 2.7.8.13), no gene assigned.
- Undecaprenylphosphate + UDP-N-acetylmuramoyl-L-alanyl-D-glutamyl-6-carboxy-L-lysyl-D-alanyl- D-alanine <=> UMP + Undecaprenyl-diphospho-N-acetylmuramoyl-L-alanyl-D-glutamyl-meso-2-6-diaminopimeloyl-D-alanyl-D-alanine in the cytosol. UDPMurAc(oyl-L-Ala-D-gamma-Glu-L-Lys-D-Ala-D-Ala):undecaprenyl- (EC 2.7.8.13), no gene assigned.
- UDP-N-acetylglucosamine + Undecaprenyl-diphospho-N-acetylmuramoyl-L-alanyl-D-glutamyl-meso-2-6-diaminopimeloyl-D-alanyl-D-alanine <=> UDP + Undecaprenyl-diphospho-N-acetylmuramoyl--N-acetylglucosamine-L-ala-D-glu-meso-2-6-diaminopimeloyl-D-ala-D-ala in the cytosol. UDP-N-acetylglucosamine-N-acetylmuramyl-(pentapeptide)pyrophosphoryl-undecaprenol N-acetylglucosamine transferase (EC 2.4.1.227), no gene assigned.
- H2O + Bactoprenyl diphosphate => Phosphate + H+ + Undecaprenylphosphate in the cytosol. Undecaprenyl-diphosphate phosphohydrolase (EC 3.6.1.27), no gene assigned.